Glycerophospholipid metabolism in Bacillus horneckiae FJAT 2351
Subsystem of EMBL GEMs Bacillus horneckiae FJAT 2351, a genome-scale metabolic model of Bacillus horneckiae FJAT 2351. It holds 88 reactions and 12 genes.
The model file names no subsystems; reactions are grouped by the subsystem or pathway that their identifiers have in BiGG, VMH, KEGG or MetaCyc, so a group may be only a fragment of its pathway.

- 2-Acyl-sn-glycero-3-phosphoethanolamine (n-C14:1) + ATP + Tetradecenoate (n-C14:1) -> AMP + Phosphatidylethanolamine (ditetradec-7-enoyl, n-C14:1) + Diphosphate in the cytosol. 2-acyl-glycerophospho-ethanolamine acyltransferase (n-C14:1), no gene assigned.
- 2-Acyl-sn-glycero-3-phosphoethanolamine (n-C16:1) + ATP + Hexadecenoate (n-C16:1) -> AMP + Phosphatidylethanolamine (dihexadec-9enoyl, n-C16:1) + Diphosphate in the cytosol. 2-acyl-glycerophospho-ethanolamine acyltransferase (n-C16:1), no gene assigned.
- Dodecanoyl-ACP (n-C12:0ACP) + H+ + Phosphate -> Acyl carrier protein + Dodecanoly-phosphate (n-C12:0) in the cytosol. Acyl-(acyl carrier protein):phosphate acyltransferase (C12:0), encoded by WP_066393519.1.
- Dodecanoly-phosphate (n-C12:0) + Glycerol 3-phosphate -> 1-dodecanoyl-sn-glycerol 3-phosphate + H+ + Phosphate in the cytosol. Acyl-phosphate:glycerol-3-phosphate acyltransferase (C12:0), encoded by WP_066394106.1.
- 1-dodecanoyl-sn-glycerol 3-phosphate + Dodecanoyl-ACP (n-C12:0ACP) -> Acyl carrier protein + 1,2-didodecanoyl-sn-glycerol 3-phosphate in the cytosol. 1-tetradecanoyl-sn-glycerol 3-phosphate O-acyltransferase (n-C12:0) (EC 2.3.1.51), encoded by WP_066395175.1.
- CTP + H+ + 1,2-didodecanoyl-sn-glycerol 3-phosphate -> CDP-1,2-didodecanoylglycerol + Diphosphate in the cytosol. CDP-diacylglycerol synthetase (n-C12:0) (EC 2.7.7.41), encoded by WP_066396724.1.
- CDP-1,2-didodecanoylglycerol + L-Serine -> CMP + H+ + Phosphatidylserine (didodecanoyl, n-C12:0) in the cytosol. Phosphatidylserine syntase (n-C12:0) (EC 2.7.8.8), encoded by WP_066394731.1.
- H+ + Phosphatidylserine (didodecanoyl, n-C12:0) -> CO2 + Phosphatidylethanolamine (didodecanoyl, n-C12:0) in the cytosol. Phosphatidylserine decarboxylase (n-C12:0) (EC 4.1.1.65), no gene assigned.
- H+ + Myristoyl-ACP (n-C14:0ACP) + Phosphate -> Acyl carrier protein + Tetradecanoyl-phosphate (n-C14:0) in the cytosol. Acyl-(acyl carrier protein):phosphate acyltransferase (C14:0), encoded by WP_066393519.1.
- Glycerol 3-phosphate + Tetradecanoyl-phosphate (n-C14:0) -> 1-tetradecanoyl-sn-glycerol 3-phosphate + H+ + Phosphate in the cytosol. Acyl-phosphate:glycerol-3-phosphate acyltransferase (C14:0), encoded by WP_066394106.1.
- 1-tetradecanoyl-sn-glycerol 3-phosphate + Myristoyl-ACP (n-C14:0ACP) -> Acyl carrier protein + 1,2-ditetradecanoyl-sn-glycerol 3-phosphate in the cytosol. 1-tetradecanoyl-sn-glycerol 3-phosphate O-acyltransferase (n-C14:0) (EC 2.3.1.51), encoded by WP_066395175.1.
- CTP + H+ + 1,2-ditetradecanoyl-sn-glycerol 3-phosphate -> CDP-1,2-ditetradecanoylglycerol + Diphosphate in the cytosol. CDP-diacylglycerol synthetase (n-C14:0) (EC 2.7.7.41), encoded by WP_066396724.1.
- CDP-1,2-ditetradecanoylglycerol + L-Serine -> CMP + H+ + Phosphatidylserine (ditetradecanoyl, n-C14:0) in the cytosol. Phosphatidylserine syntase (n-C14:0), encoded by WP_066394731.1.
- H+ + Phosphatidylserine (ditetradecanoyl, n-C14:0) -> CO2 + Phosphatidylethanolamine (ditetradecanoyl, n-C14:0) in the cytosol. Phosphatidylserine decarboxylase (n-C14:0), no gene assigned.
- H2O + 1,2-ditetradecanoyl-sn-glycerol 3-phosphate -> 1,2-Diacyl-sn-glycerol (ditetradecanoyl, n-C14:0) + Phosphate in the cytosol. Phosphatidate phosphatase (n-C14:0), no gene assigned.
- 1,2-Diacyl-sn-glycerol (ditetradecanoyl, n-C14:0) + ATP -> ADP + H+ + 1,2-ditetradecanoyl-sn-glycerol 3-phosphate in the cytosol. Diacylglycerol kinase (n-C14:0), encoded by WP_066396892.1.
- H+ + Phosphate + Cis-tetradec-7-enoyl-[acyl-carrier protein] (n-C14:1) -> Acyl carrier protein + Tetradecanoyl-phosphate (n-C14:1) in the cytosol. Acyl-(acyl carrier protein):phosphate acyltransferase (C14:1), encoded by WP_066393519.1.
- Glycerol 3-phosphate + Tetradecanoyl-phosphate (n-C14:1) -> 1-tetradec-7-enoyl-sn-glycerol 3-phosphate + H+ + Phosphate in the cytosol. Acyl-phosphate:glycerol-3-phosphate acyltransferase (C14:1), encoded by WP_066394106.1.
- 1-tetradec-7-enoyl-sn-glycerol 3-phosphate + Cis-tetradec-7-enoyl-[acyl-carrier protein] (n-C14:1) -> Acyl carrier protein + 1,2-ditetradec-7-enoyl-sn-glycerol 3-phosphate in the cytosol. 1-tetradec-7-enoyl-sn-glycerol 3-phosphate O-acyltransferase (n-C14:1) (EC 2.3.1.51), no gene assigned.
- H2O + 1,2-ditetradec-7-enoyl-sn-glycerol 3-phosphate -> 1,2-Diacyl-sn-glycerol (ditetradec-7-enoyl, n-C14:1) + Phosphate in the cytosol. Phosphatidate phosphatase (n-C14:1), no gene assigned.
- 1,2-Diacyl-sn-glycerol (ditetradec-7-enoyl, n-C14:1) + ATP -> ADP + H+ + 1,2-ditetradec-7-enoyl-sn-glycerol 3-phosphate in the cytosol. Diacylglycerol kinase (n-C14:1), encoded by WP_066396892.1.
- H+ + Palmitoyl-ACP (n-C16:0ACP) + Phosphate -> Acyl carrier protein + Hexadecanoyl-phosphate (n-C16:0) in the cytosol. Acyl-(acyl carrier protein):phosphate acyltransferase (C16:0), encoded by WP_066393519.1.
- Glycerol 3-phosphate + Hexadecanoyl-phosphate (n-C16:0) -> 1-hexadecanoyl-sn-glycerol 3-phosphate + H+ + Phosphate in the cytosol. Acyl-phosphate:glycerol-3-phosphate acyltransferase (C16:0), encoded by WP_066394106.1.
- 1-hexadecanoyl-sn-glycerol 3-phosphate + Palmitoyl-ACP (n-C16:0ACP) -> Acyl carrier protein + 1,2-dihexadecanoyl-sn-glycerol 3-phosphate in the cytosol. 1-hexadecanoyl-sn-glycerol 3-phosphate O-acyltransferase (n-C16:0) (EC 2.3.1.51), encoded by WP_066395175.1 or WP_066395531.1.
- CTP + H+ + 1,2-dihexadecanoyl-sn-glycerol 3-phosphate -> CDP-1,2-dihexadecanoylglycerol + Diphosphate in the cytosol. CDP-diacylglycerol synthetase (n-C16:0) (EC 2.7.7.41), encoded by WP_066396724.1.
- CDP-1,2-dihexadecanoylglycerol + L-Serine -> CMP + H+ + Phosphatidylserine (dihexadecanoyl, n-C16:0) in the cytosol. Phosphatidylserine syntase (n-C16:0) (EC 2.7.8.8), encoded by WP_066394731.1.
- H+ + Phosphatidylserine (dihexadecanoyl, n-C16:0) -> CO2 + Phosphatidylethanolamine (dihexadecanoyl, n-C16:0) in the cytosol. Phosphatidylserine decarboxylase (n-C16:0) (EC 4.1.1.65), no gene assigned.
- H+ + Cis-hexadec-9-enoyl-[acyl-carrier protein] (n-C16:1) + Phosphate -> Acyl carrier protein + Hexadecanoyl-phosphate (n-C16:1) in the cytosol. Acyl-(acyl carrier protein):phosphate acyltransferase (C16:1), encoded by WP_066393519.1.
- Glycerol 3-phosphate + Hexadecanoyl-phosphate (n-C16:1) -> 1-hexadec-9-enoyl-sn-glycerol 3-phosphate + H+ + Phosphate in the cytosol. Acyl-phosphate:glycerol-3-phosphate acyltransferase (C16:1), encoded by WP_066394106.1.
- 1-hexadec-9-enoyl-sn-glycerol 3-phosphate + Cis-hexadec-9-enoyl-[acyl-carrier protein] (n-C16:1) -> Acyl carrier protein + 1,2-dihexadec-9-enoyl-sn-glycerol 3-phosphate in the cytosol. 1-hexadec-7-enoyl-sn-glycerol 3-phosphate O-acyltransferase (n-C16:1) (EC 2.3.1.51), encoded by WP_066395175.1 or WP_066395531.1.
- H2O + 1,2-dihexadec-9-enoyl-sn-glycerol 3-phosphate -> 1,2-Diacyl-sn-glycerol (dihexadec-9-enoyl, n-C16:1) + Phosphate in the cytosol. Phosphatidate phosphatase (n-C16:1), no gene assigned.
- 1,2-Diacyl-sn-glycerol (dihexadec-9-enoyl, n-C16:1) + ATP -> ADP + H+ + 1,2-dihexadec-9-enoyl-sn-glycerol 3-phosphate in the cytosol. Diacylglycerol kinase (n-C16:1), encoded by WP_066396892.1.
- H+ + Octadecanoyl-ACP (n-C18:0ACP) + Phosphate -> Acyl carrier protein + Octadecanoyl-phosphate (n-C18:0) in the cytosol. Acyl-(acyl carrier protein):phosphate acyltransferase (C18:0), encoded by WP_066393519.1.
- Glycerol 3-phosphate + Octadecanoyl-phosphate (n-C18:0) -> 1-octadecanoyl-sn-glycerol 3-phosphate + H+ + Phosphate in the cytosol. Acyl-phosphate:glycerol-3-phosphate acyltransferase (C18:0), encoded by WP_066394106.1.
- 1-octadecanoyl-sn-glycerol 3-phosphate + Octadecanoyl-ACP (n-C18:0ACP) -> Acyl carrier protein + 1,2-dioctadecanoyl-sn-glycerol 3-phosphate in the cytosol. 1-octadecanoyl-sn-glycerol 3-phosphate O-acyltransferase (n-C18:0) (EC 2.3.1.51), encoded by WP_066395175.1 or WP_066395531.1.
- CTP + H+ + 1,2-dioctadecanoyl-sn-glycerol 3-phosphate -> CDP-1,2-dioctadecanoylglycerol + Diphosphate in the cytosol. CDP-diacylglycerol synthetase (n-C18:0) (EC 2.7.7.41), encoded by WP_066396724.1.
- CDP-1,2-dioctadecanoylglycerol + L-Serine -> CMP + H+ + Phosphatidylserine (dioctadecanoyl, n-C18:0) in the cytosol. Phosphatidylserine syntase (n-C18:0) (EC 2.7.8.8), encoded by WP_066394731.1.
- H+ + Phosphatidylserine (dioctadecanoyl, n-C18:0) -> CO2 + Phosphatidylethanolamine (dioctadecanoyl, n-C18:0) in the cytosol. Phosphatidylserine decarboxylase (n-C18:0) (EC 4.1.1.65), no gene assigned.
- H+ + Cis-octadec-11-enoyl-[acyl-carrier protein] (n-C18:1) + Phosphate -> Acyl carrier protein + Octadecanoyl-phosphate (n-C18:1) in the cytosol. Acyl-(acyl carrier protein):phosphate acyltransferase (C18:1), encoded by WP_066393519.1.
- Glycerol 3-phosphate + Octadecanoyl-phosphate (n-C18:1) -> 1-octadec-11-enoyl-sn-glycerol 3-phosphate + H+ + Phosphate in the cytosol. Acyl-phosphate:glycerol-3-phosphate acyltransferase (C18:1), encoded by WP_066394106.1.
- 1-octadec-11-enoyl-sn-glycerol 3-phosphate + Cis-octadec-11-enoyl-[acyl-carrier protein] (n-C18:1) -> Acyl carrier protein + 1,2-dioctadec-11-enoyl-sn-glycerol 3-phosphate in the cytosol. 1-octadec-7-enoyl-sn-glycerol 3-phosphate O-acyltransferase (n-C18:1) (EC 2.3.1.51), encoded by WP_066395175.1 or WP_066395531.1.
- CTP + H+ + 1,2-dioctadec-11-enoyl-sn-glycerol 3-phosphate -> CDP-1,2-dioctadec-11-enoylglycerol + Diphosphate in the cytosol. CDP-diacylglycerol synthetase (n-C18:1) (EC 2.7.7.41), encoded by WP_066396724.1.
- CDP-1,2-dioctadec-11-enoylglycerol + Glycerol 3-phosphate -> CMP + H+ + Phosphatidylglycerophosphate (dioctadec-11-enoyl, n-C18:1) in the cytosol. Phosphatidylglycerol synthase (n-C18:1) (EC 2.7.8.5), no gene assigned.
- H2O + Phosphatidylglycerophosphate (dioctadec-11-enoyl, n-C18:1) -> Phosphatidylglycerol (dioctadec-11-enoyl, n-C18:1) + Phosphate in the cytosol. Phosphatidylglycerol phosphate phosphatase (n-C18:1) (EC 3.1.3.27), no gene assigned.
- CDP-1,2-dioctadec-11-enoylglycerol + L-Serine -> CMP + H+ + Phosphatidylserine (dioctadec-11-enoyl, n-C18:1) in the cytosol. Phosphatidylserine syntase (n-C18:1) (EC 2.7.8.8), encoded by WP_066394731.1.
- H+ + Phosphatidylserine (dioctadec-11-enoyl, n-C18:1) -> CO2 + Phosphatidylethanolamine (dioctadec-11-enoyl, n-C18:1) in the cytosol. Phosphatidylserine decarboxylase (n-C18:1) (EC 4.1.1.65), no gene assigned.
- 1,2-Diacyl-sn-glycerol (dioctadecanoyl, n-C18:0) + ATP -> ADP + H+ + 1,2-dioctadecanoyl-sn-glycerol 3-phosphate in the cytosol. Diacylglycerol kinase (n-C18:0), encoded by WP_066396892.1.
- 1,2-Diacyl-sn-glycerol (dioctadec-11-enoyl, n-C18:1) + ATP -> ADP + H+ + 1,2-dioctadec-11-enoyl-sn-glycerol 3-phosphate in the cytosol. Diacylglycerol kinase (n-C18:1), encoded by WP_066396892.1.
- 2-Acyl-sn-glycero-3-phosphoethanolamine (n-C12:0) + H2O -> Dodecanoate (n-C12:0) + Sn-Glycero-3-phosphoethanolamine + H+ in the cytosol. Lysophospholipase L2 (2-acylglycerophosphoethanolamine, n-C12:0), no gene assigned.
- 2-Acyl-sn-glycero-3-phosphoethanolamine (n-C12:0) + ATP + Dodecanoate (n-C12:0) -> AMP + Phosphatidylethanolamine (didodecanoyl, n-C12:0) + Diphosphate in the cytosol. 2-acyl-glycerophospho-ethanolamine acyltransferase (n-C12:0), no gene assigned.
- Sn-Glycero-3-phosphoethanolamine + H2O -> Ethanolamine + Glycerol 3-phosphate + H+ in the cytosol. Glycerophosphodiester phosphodiesterase (Glycerophosphoethanolamine) (EC 3.1.4.46), encoded by WP_083953914.1.
- Dodecanoyl-ACP (n-C12:0ACP) + Glycerol 3-phosphate -> 1-dodecanoyl-sn-glycerol 3-phosphate + Acyl carrier protein in the cytosol. Glycerol-3-phosphate acyltransferase (C12:0) (EC 2.3.1.15), encoded by WP_066393519.1.
- Glycerol 3-phosphate + Myristoyl-ACP (n-C14:0ACP) -> 1-tetradecanoyl-sn-glycerol 3-phosphate + Acyl carrier protein in the cytosol. Glycerol-3-phosphate acyltransferase (C14:0) (EC 2.3.1.15), encoded by WP_066393519.1.
- Glycerol 3-phosphate + Palmitoyl-ACP (n-C16:0ACP) -> 1-hexadecanoyl-sn-glycerol 3-phosphate + Acyl carrier protein in the cytosol. Glycerol-3-phosphate acyltransferase (C16:0) (EC 2.3.1.15), encoded by WP_066393519.1 or WP_066400650.1.
- Glycerol 3-phosphate + Cis-hexadec-9-enoyl-[acyl-carrier protein] (n-C16:1) -> 1-hexadec-9-enoyl-sn-glycerol 3-phosphate + Acyl carrier protein in the cytosol. Glycerol-3-phosphate acyltransferase (C16:1) (EC 2.3.1.15), encoded by WP_066393519.1 or WP_066400650.1.
- Glycerol 3-phosphate + Octadecanoyl-ACP (n-C18:0ACP) -> 1-octadecanoyl-sn-glycerol 3-phosphate + Acyl carrier protein in the cytosol. Glycerol-3-phosphate acyltransferase (C18:0) (EC 2.3.1.15), encoded by WP_066393519.1 or WP_066400650.1.
- Glycerol 3-phosphate + Cis-octadec-11-enoyl-[acyl-carrier protein] (n-C18:1) -> 1-octadec-11-enoyl-sn-glycerol 3-phosphate + Acyl carrier protein in the cytosol. Glycerol-3-phosphate acyltransferase (C18:1) (EC 2.3.1.15), encoded by WP_066393519.1 or WP_066400650.1.
- Glycerol 3-phosphate + Nicotinamide adenine dinucleotide <-> Dihydroxyacetone phosphate + H+ + Nicotinamide adenine dinucleotide - reduced in the cytosol. Glycerol-3-phosphate dehydrogenase (NAD) (EC 1.1.1.94), encoded by WP_066395509.1.
- Glycerol 3-phosphate + Menaquinone 7 -> Dihydroxyacetone phosphate + Menaquinol 7 in the cytosol. Glycerol 3 phosphate dehydrogenase  menaquinone 7, encoded by WP_066395048.1.
- 2-Acyl-sn-glycero-3-phosphoethanolamine (n-C14:0) + H2O -> Sn-Glycero-3-phosphoethanolamine + H+ + Tetradecanoate (n-C14:0) in the cytosol. Lysophospholipase L2 (2-acylglycerophosphoethanolamine, n-C14:0), no gene assigned.
- 2-Acyl-sn-glycero-3-phosphoethanolamine (n-C16:0) + H2O -> Sn-Glycero-3-phosphoethanolamine + H+ + Hexadecanoate (n-C16:0) in the cytosol. Lysophospholipase L2 (2-acylglycerophosphoethanolamine, n-C16:0) (EC 3.1.1.5), encoded by WP_066396991.1.
- 2-Acyl-sn-glycero-3-phosphoethanolamine (n-C18:0) + H2O -> Sn-Glycero-3-phosphoethanolamine + H+ + Octadecanoate (n-C18:0) in the cytosol. Lysophospholipase L2 (2-acylglycerophosphoethanolamine, n-C18:0) (EC 3.1.1.5), encoded by WP_066396991.1.
- 2-Acyl-sn-glycero-3-phosphoglycerol (n-C18:1) + H2O -> Glycerophosphoglycerol + H+ + Octadecenoate (n-C18:1) in the cytosol. Lysophospholipase L2 (2-acylglycerophosphoglycerol, n-C18:1), no gene assigned.
- Glycerophosphoglycerol + H2O -> Glycerol + Glycerol 3-phosphate + H+ in the cytosol. Glycerophosphodiester phosphodiesterase (Glycerophosphoglycerol) (EC 3.1.4.46), encoded by WP_083953914.1.
- H2O + 1,2-dioctadecanoyl-sn-glycerol 3-phosphate -> 1,2-Diacyl-sn-glycerol (dioctadecanoyl, n-C18:0) + Phosphate in the periplasm. Phosphatidate phosphatase (periplasmic, n-C18:0), no gene assigned.
- H2O + 1,2-dioctadec-11-enoyl-sn-glycerol 3-phosphate -> 1,2-Diacyl-sn-glycerol (dioctadec-11-enoyl, n-C18:1) + Phosphate in the periplasm. Phosphatidate phosphatase (periplasmic, n-C18:1), no gene assigned.
- H2O + Phosphatidylethanolamine (didodecanoyl, n-C12:0) -> 2-Acyl-sn-glycero-3-phosphoethanolamine (n-C12:0) + Dodecanoate (n-C12:0) + H+ in the periplasm. Phospholipase A1 (phosphatidylethanolamine, n-C12:0) (periplasm), no gene assigned.
- H2O + Phosphatidylethanolamine (ditetradecanoyl, n-C14:0) -> 2-Acyl-sn-glycero-3-phosphoethanolamine (n-C14:0) + H+ + Tetradecanoate (n-C14:0) in the periplasm. Phospholipase A1 (phosphatidylethanolamine, n-C14:0) (periplasm), no gene assigned.
- H2O + Phosphatidylethanolamine (ditetradec-7-enoyl, n-C14:1) -> 2-Acyl-sn-glycero-3-phosphoethanolamine (n-C14:1) + H+ + Tetradecenoate (n-C14:1) in the periplasm. Phospholipase A1 (phosphatidylethanolamine, n-C14:1) (periplasm), no gene assigned.
- H2O + Phosphatidylethanolamine (dihexadecanoyl, n-C16:0) -> 2-Acyl-sn-glycero-3-phosphoethanolamine (n-C16:0) + H+ + Hexadecanoate (n-C16:0) in the periplasm. Phospholipase A1 (phosphatidylethanolamine, n-C16:0) (periplasm) (EC 3.1.1.32), no gene assigned.
- H2O + Phosphatidylethanolamine (dihexadec-9enoyl, n-C16:1) -> 2-Acyl-sn-glycero-3-phosphoethanolamine (n-C16:1) + H+ + Hexadecenoate (n-C16:1) in the periplasm. Phospholipase A1 (phosphatidylethanolamine, n-C16:1) (periplasm), no gene assigned.
- H2O + Phosphatidylethanolamine (dioctadecanoyl, n-C18:0) -> 2-Acyl-sn-glycero-3-phosphoethanolamine (n-C18:0) + H+ + Octadecanoate (n-C18:0) in the periplasm. Phospholipase A1 (phosphatidylethanolamine, n-C18:0) (periplasm) (EC 3.1.1.32), no gene assigned.
- H2O + Phosphatidylglycerol (dioctadec-11-enoyl, n-C18:1) -> 2-Acyl-sn-glycero-3-phosphoglycerol (n-C18:1) + H+ + Octadecenoate (n-C18:1) in the periplasm. Phospholipase A1 (phosphatidylglycerol, n-C18:1) (periplasm), no gene assigned.
- H2O + 1,2-didodecanoyl-sn-glycerol 3-phosphate -> 1-dodecanoyl-sn-glycerol 3-phosphate + Dodecanoate (n-C12:0) + H+ in the periplasm. Phospholipase A2 (phosphatidate, n-C12:0) (periplasm) (EC 3.1.1.4), no gene assigned.
- 1-dodecanoyl-sn-glycerol 3-phosphate + H2O -> Dodecanoate (n-C12:0) + Glycerol 3-phosphate + H+ in the periplasm. Lysophospholipase L1 (2-acylglycerophosphotidate, n-C12:0) (periplasm) (EC 3.1.1.5), no gene assigned.
- H2O + 1,2-ditetradecanoyl-sn-glycerol 3-phosphate -> 1-tetradecanoyl-sn-glycerol 3-phosphate + H+ + Tetradecanoate (n-C14:0) in the periplasm. Phospholipase A2 (phosphatidate, n-C14:0) (periplasm) (EC 3.1.1.4), no gene assigned.
- 1-tetradecanoyl-sn-glycerol 3-phosphate + H2O -> Glycerol 3-phosphate + H+ + Tetradecanoate (n-C14:0) in the periplasm. Lysophospholipase L1 (2-acylglycerophosphotidate, n-C14:0) (periplasm) (EC 3.1.1.5), no gene assigned.
- H2O + 1,2-ditetradec-7-enoyl-sn-glycerol 3-phosphate -> 1-tetradec-7-enoyl-sn-glycerol 3-phosphate + H+ + Tetradecenoate (n-C14:1) in the periplasm. Phospholipase A2 (phosphatidate, n-C14:1) (periplasm) (EC 3.1.1.4), no gene assigned.
- 1-tetradec-7-enoyl-sn-glycerol 3-phosphate + H2O -> Glycerol 3-phosphate + H+ + Tetradecenoate (n-C14:1) in the periplasm. Lysophospholipase L1 (2-acylglycerophosphotidate, n-C14:1) (periplasm) (EC 3.1.1.5), no gene assigned.
- H2O + 1,2-dihexadecanoyl-sn-glycerol 3-phosphate -> 1-hexadecanoyl-sn-glycerol 3-phosphate + H+ + Hexadecanoate (n-C16:0) in the periplasm. Phospholipase A2 (phosphatidate, n-C16:0) (periplasm) (EC 3.1.1.4), no gene assigned.
- 1-hexadecanoyl-sn-glycerol 3-phosphate + H2O -> Glycerol 3-phosphate + H+ + Hexadecanoate (n-C16:0) in the periplasm. Lysophospholipase L1 (2-acylglycerophosphotidate, n-C16:0) (periplasm) (EC 3.1.1.5), no gene assigned.
- H2O + 1,2-dihexadec-9-enoyl-sn-glycerol 3-phosphate -> 1-hexadec-9-enoyl-sn-glycerol 3-phosphate + H+ + Hexadecenoate (n-C16:1) in the periplasm. Phospholipase A2 (phosphatidate, n-C16:1) (periplasm), no gene assigned.
- 1-hexadec-9-enoyl-sn-glycerol 3-phosphate + H2O -> Glycerol 3-phosphate + H+ + Hexadecenoate (n-C16:1) in the periplasm. Lysophospholipase L1 (2-acylglycerophosphotidate, n-C16:1) (periplasm), no gene assigned.
- H2O + Phosphatidylethanolamine (ditetradecanoyl, n-C14:0) -> 1-Acyl-sn-glycero-3-phosphoethanolamine (n-C14:0) + H+ + Tetradecanoate (n-C14:0) in the periplasm. Phospholipase A2 (phosphatidylethanolamine, n-C14:0) (periplasm), no gene assigned.
- 1-Acyl-sn-glycero-3-phosphoethanolamine (n-C14:0) + H2O -> Sn-Glycero-3-phosphoethanolamine + H+ + Tetradecanoate (n-C14:0) in the periplasm. Lysophospholipase L1 (2-acylglycerophosphoethanolamine, n-C14:0) (periplasm), no gene assigned.
- H2O + Phosphatidylethanolamine (dioctadec-11-enoyl, n-C18:1) -> 1-Acyl-sn-glycero-3-phosphoethanolamine (n-C18:1) + H+ + Octadecenoate (n-C18:1) in the periplasm. Phospholipase A2 (phosphatidylethanolamine, n-C18:1) (periplasm), no gene assigned.
- 1-Acyl-sn-glycero-3-phosphoethanolamine (n-C18:1) + H2O -> Sn-Glycero-3-phosphoethanolamine + H+ + Octadecenoate (n-C18:1) in the periplasm. Lysophospholipase L1 (2-acylglycerophosphoethanolamine, n-C18:1) (periplasm), no gene assigned.
- 5 H+ + 3 Nicotinamide adenine dinucleotide - reduced + Sulfite -> 3 H2O + Hydrogen sulfide + 3 Nicotinamide adenine dinucleotide in the cytosol. Sulfite reductase, no gene assigned.

Genes: WP_066393519.1, WP_066395175.1, WP_066395531.1, WP_066394106.1, WP_066396892.1, WP_066396724.1, WP_066400650.1, WP_066395509.1, WP_066395048.1, WP_083953914.1, WP_066396991.1, WP_066394731.1